Organism: Sphingomonas yantingensis. Proteins placed by automatic annotation (unreviewed entries).

Sub-pathway: heme O from protoheme
Step 1 of 1: heme o synthase (EC 2.5.1.141). Genes: ctaB (FHR19_003470, A0A7W9AT39)
  heme b + (2E,6E)-farnesyl diphosphate + H2O = Fe(II)-heme o + diphosphate [RHEA:28070]

Pathway: heme O biosynthesis (porphyrin-containing compound metabolism) in Sphingomonas yantingensis.
